L-arginine degradation via AST pathway in Photobacterium indicum

Class: Amino-acid degradation. Proteins placed by automatic annotation (unreviewed entries).

Sub-pathway: L-glutamate and succinate from L-arginine
Step 2 of 5: N-succinylarginine dihydrolase (EC 3.5.3.23). Genes: astB (C9J47_18675, A0A2T3L624)
  N(2)-succinyl-L-arginine + 2 H2O + 2 H(+) = N(2)-succinyl-L-ornithine + 2 NH4(+) + CO2 [RHEA:19533]
Step 4 of 5: succinylglutamate-semialdehyde dehydrogenase (EC 1.2.1.71). Genes: astD (C9J47_17140, A0A2T3L6M4)
  N-succinyl-L-glutamate 5-semialdehyde + NAD(+) + H2O = N-succinyl-L-glutamate + NADH + 2 H(+) [RHEA:10812]
Step 5 of 5: succinylglutamate desuccinylase (EC 3.5.1.96). Genes: astE (C9J47_12475, A0A2T3L9L1)
  N-succinyl-L-glutamate + H2O = L-glutamate + succinate [RHEA:15169]
